S-adenosylmethioninamine biosynthesis in Amorphotheca resinae ATCC 22711

Class: Amine and polyamine biosynthesis. Proteins placed by automatic annotation (unreviewed entries).

Other members. Genes: M430DRAFT_98232 (A0A2T3B906)
